Organism: Selaginella moellendorffii
Source: MapMan bin assignment (PLAZA 5.0)

Genes assigned to this bin (1):
- SMO115G0202

MapMan bin: Photosynthesis > photophosphorylation > photosystem II > photosynthetic acclimation > regulatory phosphorylation > protein kinase (STN8)
Identifier: 1.1.1.5.1.2
Parent bin: Photosynthesis > photophosphorylation > photosystem II > photosynthetic acclimation > regulatory phosphorylation
